# Ribosome - Stutzerimonas degradans
KEGG pathway sdeg03010
Organism: Stutzerimonas degradans (Prokaryotes > Bacteria > other Gammaproteobacteria > Stutzerimonas)
Projected from a reference pathway through KEGG orthologs, so not all of it need apply to this organism.
Class: Genetic Information Processing > Translation

## Genes
- rpsA (GOM96_00930): 30S ribosomal protein S1 [K02945]
- rpsB (GOM96_17670): 30S ribosomal protein S2 [K02967]
- rpsC (GOM96_13200): 30S ribosomal protein S3 [K02982]
- rpsD (GOM96_13290): 30S ribosomal protein S4 [K02986]
- rpsE (GOM96_13255): 30S ribosomal protein S5 [K02988]
- rpsF (GOM96_07700): 30S ribosomal protein S6 [K02990]
- rpsG (GOM96_13150): 30S ribosomal protein S7 [K02992]
- rpsH (GOM96_13240): 30S ribosomal protein S8 [K02994]
- rpsI (GOM96_14685): 30S ribosomal protein S9 [K02996]
- rpsJ (GOM96_13165): 30S ribosomal protein S10 [K02946]
- rpsK (GOM96_13285): 30S ribosomal protein S11 [K02948]
- rpsL (GOM96_13145): 30S ribosomal protein S12 [K02950]
- rpsM (GOM96_13280): 30S ribosomal protein S13 [K02952]
- rpsN (GOM96_13235): 30S ribosomal protein S14 [K02954]
- rpsO (GOM96_07015): 30S ribosomal protein S15 [K02956]
- rpsP (GOM96_15295): 30S ribosomal protein S16 [K02959]
- rpsQ (GOM96_13215): 30S ribosomal protein S17 [K02961]
- rpsR (GOM96_07695): 30S ribosomal protein S18 [K02963]
- rpsS (GOM96_13190): 30S ribosomal protein S19 [K02965]
- rpsT (GOM96_13900): 30S ribosomal protein S20 [K02968]
- rpsU (GOM96_12810): 30S ribosomal protein S21 [K02970]
- rplA (GOM96_13120): 50S ribosomal protein L1 [K02863]
- rplB (GOM96_13185): 50S ribosomal protein L2 [K02886]
- rplC (GOM96_13170): 50S ribosomal protein L3 [K02906]
- rplD (GOM96_13175): 50S ribosomal protein L4 [K02926]
- rplE (GOM96_13230): 50S ribosomal protein L5 [K02931]
- rplF (GOM96_13245): 50S ribosomal protein L6 [K02933]
- rplL (GOM96_13130): 50S ribosomal protein L7/L12 [K02935]
- rplI (GOM96_07685): 50S ribosomal protein L9 [K02939]
- rplJ (GOM96_13125): 50S ribosomal protein L10 [K02864]
- rplK (GOM96_13115): 50S ribosomal protein L11 [K02867]
- rplM (GOM96_14680): 50S ribosomal protein L13 [K02871]
- rplN (GOM96_13220): 50S ribosomal protein L14 [K02874]
- rplO (GOM96_13265): 50S ribosomal protein L15 [K02876]
- rplP (GOM96_13205): 50S ribosomal protein L16 [K02878]
- rplQ (GOM96_13300): 50S ribosomal protein L17 [K02879]
- rplR (GOM96_13250): 50S ribosomal protein L18 [K02881]
- rplS (GOM96_15310): 50S ribosomal protein L19 [K02884]
- rplT (GOM96_03090): 50S ribosomal protein L20 [K02887]
- rplU (GOM96_13875): 50S ribosomal protein L21 [K02888]
- rplV (GOM96_13195): 50S ribosomal protein L22 [K02890]
- rplW (GOM96_13180): 50S ribosomal protein L23 [K02892]
- rplX (GOM96_13225): 50S ribosomal protein L24 [K02895]
- GOM96_06580: 50S ribosomal protein L25/general stress protein Ctc [K02897]
- rpmA (GOM96_13880): 50S ribosomal protein L27 [K02899]
- rpmB (GOM96_09890): 50S ribosomal protein L28 [K02902]
- rpmC (GOM96_13210): 50S ribosomal protein L29 [K02904]
- rpmD (GOM96_13260): 50S ribosomal protein L30 [K02907]
- rpmE (GOM96_12675): 50S ribosomal protein L31 [K02909]
- GOM96_00420: type B 50S ribosomal protein L31 [K02909]
- rpmF (GOM96_05095): 50S ribosomal protein L32 [K02911]
- rpmG (GOM96_09885): 50S ribosomal protein L33 [K02913]
- rpmH (GOM96_10460): 50S ribosomal protein L34 [K02914]
- rpmI (GOM96_03095): 50S ribosomal protein L35 [K02916]
- rpmJ (GOM96_13275): 50S ribosomal protein L36 [K02919]
- GOM96_06765: 16S ribosomal RNA [K01977]
- GOM96_13040: 16S ribosomal RNA [K01977]
- GOM96_16730: 16S ribosomal RNA [K01977]
- GOM96_17935: 16S ribosomal RNA [K01977]
- GOM96_13055: 23S ribosomal RNA [K01980]
- GOM96_06750: 23S ribosomal RNA [K01980]
- GOM96_16745: 23S ribosomal RNA [K01980]
- GOM96_17950: 23S ribosomal RNA [K01980]
- rrf (GOM96_06745): 5S ribosomal RNA [K01985]
- rrf (GOM96_13060): 5S ribosomal RNA [K01985]
- rrf (GOM96_16750): 5S ribosomal RNA [K01985]
- rrf (GOM96_17955): 5S ribosomal RNA [K01985]
